Pathway: Folate biosynthesis - Desulfosporosinus orientis
KEGG pathway dor00790
Organism: Desulfosporosinus orientis (Prokaryotes > Bacteria > Clostridia > Desulfosporosinus)
Genes are placed on KEGG's reference pathway by orthology. The organism may not use every step.
Class: Metabolism > Metabolism of cofactors and vitamins

Tetrahydrofolate biosynthesis, GTP => THF (module M00126, partly present):
1) GTP => Formamidopyrimidine nucleoside triphosphate. GTP + H2O <=> Formamidopyrimidine nucleoside triphosphate (R00428, EC 3.5.4.16). Catalysed by GTP cyclohydrolase IA: Desor_3338.
2) Formamidopyrimidine nucleoside triphosphate => 2,5-Diaminopyrimidine nucleoside triphosphate. Formamidopyrimidine nucleoside triphosphate + H2O <=> 2,5-Diaminopyrimidine nucleoside triphosphate + Formate (R05046, EC 3.5.4.16). Catalysed by GTP cyclohydrolase IA: Desor_3338.
3) 2,5-Diaminopyrimidine nucleoside triphosphate <=> 2,5-Diamino-6-(5'-triphosphoryl-3',4'-trihydroxy-2'-oxopentyl)-amino-4-oxopyrimidine (R05048, EC 3.5.4.16). Catalysed by GTP cyclohydrolase IA: Desor_3338.
4) 2,5-Diamino-6-(5'-triphosphoryl-3',4'-trihydroxy-2'-oxopentyl)-amino-4-oxopyrimidine => 7,8-Dihydroneopterin 3'-triphosphate. 7,8-Dihydroneopterin 3'-triphosphate + H2O <=> 2,5-Diamino-6-(5'-triphosphoryl-3',4'-trihydroxy-2'-oxopentyl)-amino-4-oxopyrimidine (R04639, EC 3.5.4.16). Catalysed by GTP cyclohydrolase IA: Desor_3338.
5) 7,8-Dihydroneopterin 3'-triphosphate => Dihydroneopterin phosphate. Reaction R04638. No gene is listed for this step.
6) Dihydroneopterin phosphate => 7,8-Dihydroneopterin. Reaction R04621. No gene is listed for this step.
* Alternative to steps 5-6: 7,8-Dihydroneopterin 3'-triphosphate => 7,8-Dihydroneopterin. 7,8-Dihydroneopterin 3'-triphosphate + 3 H2O <=> 7,8-Dihydroneopterin + 3 Orthophosphate (R04620, EC 3.1.3.1). Catalysed by alkaline phosphatase: Desor_0494.
7) 7,8-Dihydroneopterin => 6-(Hydroxymethyl)-7,8-dihydropterin. 7,8-Dihydroneopterin <=> Glycolaldehyde + 6-(Hydroxymethyl)-7,8-dihydropterin (R03504, EC 4.1.2.25). Catalysed by 7,8-dihydroneopterin aldolase/epimerase/oxygenase: Desor_0082.
8) 6-(Hydroxymethyl)-7,8-dihydropterin => 6-Hydroxymethyl-7,8-dihydropterin diphosphate. ATP + 6-(Hydroxymethyl)-7,8-dihydropterin <=> AMP + 6-Hydroxymethyl-7,8-dihydropterin diphosphate (R03503, EC 2.7.6.3). Catalysed by 2-amino-4-hydroxy-6-hydroxymethyldihydropteridine diphosphokinase: Desor_0083.
9) From the product of step 7: 6-(Hydroxymethyl)-7,8-dihydropterin => Dihydropteroate. 6-(Hydroxymethyl)-7,8-dihydropterin + 4-Aminobenzoate <=> Dihydropteroate + H2O (R03066, EC 2.5.1.15). Catalysed by dihydropteroate synthase: Desor_0081.
10) From the product of step 8: 6-Hydroxymethyl-7,8-dihydropterin diphosphate => Dihydropteroate. 6-Hydroxymethyl-7,8-dihydropterin diphosphate + 4-Aminobenzoate <=> Diphosphate + Dihydropteroate (R03067, EC 2.5.1.15). Catalysed by dihydropteroate synthase: Desor_0081.
11) Dihydropteroate => Dihydrofolate. ATP + Dihydropteroate + L-Glutamate <=> ADP + Orthophosphate + Dihydrofolate (R02237, EC 6.3.2.12, 6.3.2.17). Catalysed by dihydrofolate synthase / folylpolyglutamate synthase: Desor_5228.
12) Dihydrofolate <=> Tetrahydrofolate. Reaction R00936 or R00939. No gene is listed for this step.

PreQ1 biosynthesis, GTP => 7-Aminomethyl-7-deazaguanine (module M00988, partly present):
1) GTP => Formamidopyrimidine nucleoside triphosphate. Reaction R00428 (Desor_3338), as in step 1 of module M00126.
2) Formamidopyrimidine nucleoside triphosphate => 2,5-Diaminopyrimidine nucleoside triphosphate. Reaction R05046 (Desor_3338), as in step 2 of module M00126.
3) 2,5-Diaminopyrimidine nucleoside triphosphate => 2,5-Diamino-6-(5'-triphosphoryl-3',4'-trihydroxy-2'-oxopentyl)-amino-4-oxopyrimidine. Reaction R05048 (Desor_3338), as in step 3 of module M00126.
4) 2,5-Diamino-6-(5'-triphosphoryl-3',4'-trihydroxy-2'-oxopentyl)-amino-4-oxopyrimidine => 7,8-Dihydroneopterin 3'-triphosphate. Reaction R04639 (Desor_3338), as in step 4 of module M00126.
5) 7,8-Dihydroneopterin 3'-triphosphate => 6-Carboxy-5,6,7,8-tetrahydropterin. 7,8-Dihydroneopterin 3'-triphosphate + H2O <=> 6-Carboxy-5,6,7,8-tetrahydropterin + Acetaldehyde + Triphosphate (R09959, EC 4.1.2.50). Catalysed by 6-pyruvoyltetrahydropterin/6-carboxytetrahydropterin synthase: Desor_3342.
6) 6-Carboxy-5,6,7,8-tetrahydropterin => 7-Carboxy-7-carbaguanine. 6-Carboxy-5,6,7,8-tetrahydropterin <=> 7-Carboxy-7-carbaguanine + Ammonia (R10002, EC 4.3.99.3). Catalysed by 7-carboxy-7-deazaguanine synthase: Desor_3339.
7) 7-Carboxy-7-carbaguanine => 7-Cyano-7-carbaguanine. 2 ATP + Ammonia + 7-Carboxy-7-carbaguanine <=> 2 AMP + 2 Diphosphate + 7-Cyano-7-carbaguanine (R09978, EC 6.3.4.20). Catalysed by 7-cyano-7-deazaguanine synthase: Desor_3341.
8) 7-Cyano-7-carbaguanine => 7-Aminomethyl-7-carbaguanine. Reaction R07605. No gene is listed for this step.

Molybdenum cofactor biosynthesis, GTP => molybdenum cofactor (module M00880, partly present):
1) GTP => (8S)-3',8-Cyclo-7,8-dihydroguanosine 5'-triphosphate. GTP + S-Adenosyl-L-methionine + Reduced acceptor <=> (8S)-3',8-Cyclo-7,8-dihydroguanosine 5'-triphosphate + 5'-Deoxyadenosine + L-Methionine + Acceptor (R09394, EC 4.1.99.22). Catalysed by GTP 3',8-cyclase: Desor_0665.
2) (8S)-3',8-Cyclo-7,8-dihydroguanosine 5'-triphosphate => Precursor Z. (8S)-3',8-Cyclo-7,8-dihydroguanosine 5'-triphosphate + H2O <=> Precursor Z + Diphosphate (R11372, EC 4.6.1.17). Catalysed by cyclic pyranopterin monophosphate synthase: Desor_0666.
3) Precursor Z => Molybdopterin. Reaction R09395. No gene is listed for this step.
4) Molybdopterin => Adenylated molybdopterin. ATP + Molybdopterin <=> Diphosphate + Adenylated molybdopterin (R09726, EC 2.7.7.75). Catalysed by molybdopterin adenylyltransferase: Desor_0668.
5) Adenylated molybdopterin => Molybdoenzyme molybdenum cofactor. Adenylated molybdopterin + Molybdate <=> Molybdoenzyme molybdenum cofactor + AMP + H2O (R09735, EC 2.10.1.1). Catalysed by molybdopterin molybdotransferase: Desor_1288, Desor_1289, Desor_4853.

Further reactions:
* GTP => 2,5-Diamino-6-(5-phospho-D-ribosylamino)pyrimidin-4(3H)-one. GTP + 4 H2O <=> Formate + 2,5-Diamino-6-(5-phospho-D-ribosylamino)pyrimidin-4(3H)-one + 2 Orthophosphate (R00425, EC 3.5.4.25). Catalysed by 3,4-dihydroxy 2-butanone 4-phosphate synthase / GTP cyclohydrolase II: Desor_3281.
* 7,8-Dihydroneopterin 3'-triphosphate => 6-Pyruvoyltetrahydropterin. 7,8-Dihydroneopterin 3'-triphosphate <=> 6-Pyruvoyltetrahydropterin + Triphosphate (R04286, EC 4.2.3.12). Catalysed by 6-pyruvoyltetrahydropterin/6-carboxytetrahydropterin synthase: Desor_3342.
* 7,8-Dihydroneopterin => 7,8-Dihydroxanthopterin. 7,8-Dihydroneopterin + Oxygen <=> 7,8-Dihydroxanthopterin + Formate + Glycolaldehyde (R11037, EC 1.13.11.81). Catalysed by 7,8-dihydroneopterin aldolase/epimerase/oxygenase: Desor_0082.
* 7,8-Dihydroneopterin <=> 7,8-Dihydromonapterin (R11073, EC 5.1.99.8). Catalysed by 7,8-dihydroneopterin aldolase/epimerase/oxygenase: Desor_0082.
* 4-(beta-D-Ribofuranosyl)aniline 5'-phosphate + 6-Hydroxymethyl-7,8-dihydropterin diphosphate => N-[(7,8-Dihydropterin-6-yl)methyl]-4-(beta-D-ribofuranosyl)aniline 5'-phosphate. 6-Hydroxymethyl-7,8-dihydropterin diphosphate + 4-(beta-D-Ribofuranosyl)aniline 5'-phosphate <=> N-[(7,8-Dihydropterin-6-yl)methyl]-4-(beta-D-ribofuranosyl)aniline 5'-phosphate + Diphosphate (R10339, EC 2.5.1.105). Catalysed by 7,8-dihydropterin-6-yl-methyl-4-(beta-D-ribofuranosyl)aminobenzene 5'-phosphate synthase: Desor_2018.
* Tetrahydrofolate <=> THF-L-glutamate. ATP + Tetrahydrofolate + L-Glutamate <=> ADP + Orthophosphate + THF-L-glutamate (R00942, EC 6.3.2.17). Catalysed by dihydrofolate synthase / folylpolyglutamate synthase: Desor_5228.
* Molybdoenzyme molybdenum cofactor => Guanylyl molybdenum cofactor. Molybdoenzyme molybdenum cofactor + GTP <=> Guanylyl molybdenum cofactor + Diphosphate (R11581, EC 2.7.7.77). Catalysed by molybdenum cofactor guanylyltransferase: Desor_0663.
* Molybdoenzyme molybdenum cofactor => Cytidylyl molybdenum cofactor. Molybdoenzyme molybdenum cofactor + CTP <=> Cytidylyl molybdenum cofactor + Diphosphate (R11582, EC 2.7.7.76). Catalysed by molybdenum cofactor cytidylyltransferase: Desor_1378, Desor_1280, Desor_4481.
* Chorismate => 4-Amino-4-deoxychorismate. Chorismate + L-Glutamine <=> 4-Amino-4-deoxychorismate + L-Glutamate (R01716, EC 2.6.1.85). Catalysed by para-aminobenzoate synthetase component II: Desor_4432; para-aminobenzoate synthetase component I: Desor_4431.
* 4-Amino-4-deoxychorismate => 4-Aminobenzoate. 4-Amino-4-deoxychorismate <=> 4-Aminobenzoate + Pyruvate (R05553, EC 4.1.3.38). Catalysed by 4-amino-4-deoxychorismate lyase: Desor_3390.
* THF-polyglutamate <=> THF-polyglutamate. ATP + THF-polyglutamate(n) + L-Glutamate <=> ADP + Orthophosphate + THF-polyglutamate(n+1) (R04241, EC 6.3.2.17). Catalysed by dihydrofolate synthase / folylpolyglutamate synthase: Desor_5228.
